Organism: Oryza sativa ssp. indica
Source: MapMan bin assignment (PLAZA 5.0)

Genes assigned to this bin (1):
- OsR498G0100290000.01

MapMan bin: External stimuli response > light > UV-A/blue light > PLP-mediated photoperception > photoreceptor (PLP)
Identifier: 26.1.2.4.1
Parent bin: External stimuli response > light > UV-A/blue light > PLP-mediated photoperception
